# Nicotinate and nicotinamide metabolism - Gymnodinialimonas ceratoperidinii
KEGG pathway gce00760
Organism: Gymnodinialimonas ceratoperidinii (Prokaryotes > Bacteria > Alphaproteobacteria > Gymnodinialimonas)
Derived from the reference map by orthology, which does not show that the pathway is active here.
Class: Metabolism > Metabolism of cofactors and vitamins

[NAD biosynthesis, aspartate => quinolinate => NAD (module M00115, partly present)]
Step 1: L-Aspartate => Iminoaspartate. L-Aspartate + NAD+ <=> Iminoaspartate + NADH + H+ (R07410, EC 1.4.1.21). Catalysed by aspartate dehydrogenase: KYE46_09775. Alternatively: L-Aspartate + NADP+ <=> Iminoaspartate + NADPH + H+ (R07407, EC 1.4.1.21). Catalysed by aspartate dehydrogenase: KYE46_09775.
Step 2: Iminoaspartate => Quinolinate. Reaction R04292. No gene is listed for this step.
Step 3: Quinolinate => Nicotinate D-ribonucleotide. Reaction R03348. No gene is listed for this step.
Step 4: Nicotinate D-ribonucleotide <=> Deamino-NAD+. ATP + Nicotinate D-ribonucleotide <=> Diphosphate + Deamino-NAD+ (R03005, EC 2.7.7.18). Catalysed by nicotinate-nucleotide adenylyltransferase: KYE46_04765.
Step 5: Deamino-NAD+ => NAD+. ATP + Deamino-NAD+ + Ammonia <=> AMP + Diphosphate + NAD+ (R00189, EC 6.3.1.5). Catalysed by NAD+ synthase: KYE46_05955.

[Further reactions]
2,5-Dihydroxypyridine => N-Formylmaleamic acid. 2,5-Dihydroxypyridine + Oxygen <=> N-Formylmaleamic acid (R09125, EC 1.13.11.9). Catalysed by 2,5-dihydroxypyridine 5,6-dioxygenase: KYE46_03215.
Maleic acid <=> Fumarate (R01087, EC 5.2.1.1). Catalysed by maleate isomerase: KYE46_09565, KYE46_12500.
Succinate semialdehyde => Succinate. Succinate semialdehyde + NAD+ + H2O <=> Succinate + NADH + H+ (R00713, EC 1.2.1.16). Catalysed by succinate-semialdehyde dehydrogenase / glutarate-semialdehyde dehydrogenase: KYE46_03970, KYE46_13535.
Succinate semialdehyde => Succinate. Succinate semialdehyde + NADP+ + H2O <=> Succinate + NADPH + H+ (R00714, EC 1.2.1.16, 1.2.1.79). Catalysed by succinate-semialdehyde dehydrogenase / glutarate-semialdehyde dehydrogenase: KYE46_03970, KYE46_13535.
Nicotinate D-ribonucleotide <=> Nicotinate. Nicotinate D-ribonucleotide + Diphosphate + ADP + Orthophosphate <=> Nicotinate + 5-Phospho-alpha-D-ribose 1-diphosphate + ATP + H2O + H+ (R01724, EC 6.3.4.21). Catalysed by nicotinate phosphoribosyltransferase: pncB (KYE46_01215).
Nicotinate D-ribonucleotide => Nicotinate D-ribonucleoside. Nicotinate D-ribonucleotide + H2O <=> Nicotinate D-ribonucleoside + Orthophosphate (R03346, EC 3.1.3.5). Catalysed by 5'/3'-nucleotidase: surE (KYE46_15155); 5'-nucleotidase / UDP-sugar diphosphatase: KYE46_07585.
Nicotinate D-ribonucleoside <=> Nicotinate. Nicotinate D-ribonucleoside + Orthophosphate <=> Nicotinate + alpha-D-Ribose 1-phosphate + H+ (R02295, EC 2.4.2.1). Catalysed by purine-nucleoside phosphorylase: deoD (KYE46_04150).
Deamino-NAD+ => Nicotinate D-ribonucleotide. Deamino-NAD+ + H2O <=> AMP + Nicotinate D-ribonucleotide (R03004, EC 3.6.1.22, 3.6.1.9). Catalysed by NAD+ diphosphatase: nudC (KYE46_03750); nucleoside triphosphate diphosphatase: mazG (KYE46_10585).
Nicotinamide => Nicotinate. Nicotinamide + H2O <=> Nicotinate + Ammonia (R01268, EC 3.5.1.19). Catalysed by nicotinamidase/pyrazinamidase: pncA (KYE46_01110).
NAD+ => Nicotinamide D-ribonucleotide. NAD+ + H2O <=> AMP + Nicotinamide D-ribonucleotide (R00103, EC 3.6.1.22, 3.6.1.9). Catalysed by NAD+ diphosphatase: nudC; nucleoside triphosphate diphosphatase: mazG.
Nicotinamide D-ribonucleotide <=> NAD+. ATP + Nicotinamide D-ribonucleotide <=> Diphosphate + NAD+ (R00137, EC 2.7.7.18). Catalysed by nicotinate-nucleotide adenylyltransferase: KYE46_04765.
NAD+ => NADP+. ATP + NAD+ <=> ADP + NADP+ (R00104, EC 2.7.1.23). Catalysed by NAD+ kinase: KYE46_07455.
NAD+ <=> NADP+. NADPH + NAD+ + H+ <=> NADP+ + NADH + H+ (R13176, EC 7.1.1.1). Catalysed by proton-translocating NAD(P)+ transhydrogenase subunit alpha: KYE46_06210; proton-translocating NAD(P)+ transhydrogenase subunit beta: KYE46_06215.
Nicotinamide D-ribonucleotide => Nicotinate D-ribonucleotide. Nicotinamide D-ribonucleotide + H2O <=> Nicotinate D-ribonucleotide + Ammonia (R02322, EC 3.5.1.42). Catalysed by nicotinamide-nucleotide amidase: KYE46_10210.
Nicotinamide D-ribonucleotide => Nicotinamide-beta-riboside. Nicotinamide D-ribonucleotide + H2O <=> Nicotinamide-beta-riboside + Orthophosphate (R02323, EC 3.1.3.5). Catalysed by 5'/3'-nucleotidase: surE; 5'-nucleotidase / UDP-sugar diphosphatase: KYE46_07585.
Nicotinamide-beta-riboside <=> Nicotinamide. Nicotinamide-beta-riboside + Orthophosphate <=> Nicotinamide + alpha-D-Ribose 1-phosphate (R02294, EC 2.4.2.1). Catalysed by purine-nucleoside phosphorylase: deoD.
